A KEGG organism pathway
Organism: Rahnella aceris Y9602 (Prokaryotes > Bacteria > Enterobacteria > Rahnella)
Projected from a reference pathway through KEGG orthologs, so not all of it need apply to this organism.

Reactions:
  1-Hydroxymethylnaphthalene => 1-Naphthaldehyde. 1-Hydroxymethylnaphthalene + NAD+ <=> 1-Naphthaldehyde + NADH + H+ (R06917, EC 1.1.1.1). Catalysed by S-(hydroxymethyl)glutathione dehydrogenase / alcohol dehydrogenase: Rahaq_1411; acetaldehyde dehydrogenase / alcohol dehydrogenase: Rahaq_2642; alcohol dehydrogenase, propanol-preferring: Rahaq_2865; alcohol dehydrogenase: Rahaq_3846, Rahaq_4906.
  (2-Naphthyl)methanol => 2-Naphthaldehyde. (2-Naphthyl)methanol + NAD+ <=> 2-Naphthaldehyde + NADH + H+ (R06927, EC 1.1.1.1). Catalysed by S-(hydroxymethyl)glutathione dehydrogenase / alcohol dehydrogenase: Rahaq_1411; acetaldehyde dehydrogenase / alcohol dehydrogenase: Rahaq_2642; alcohol dehydrogenase, propanol-preferring: Rahaq_2865; alcohol dehydrogenase: Rahaq_3846, Rahaq_4906.

This pathway is Naphthalene degradation - Rahnella aceris Y9602.
KEGG pathway rah00626
Class: Metabolism > Xenobiotics biodegradation and metabolism
